One subsystem of AGORA2 Lactobacillus mucosae LM1, a genome-scale metabolic model of Lactobacillus mucosae LM1, version 2.01: 8 reactions and 9 genes.
Reactions are grouped by the subsystem they have in other AGORA2 strains.

- chorismate => Prephenate in the cytoplasm. chorismate mutase (EC 5.4.99.5), encoded by 1130798.3.1574_10_13.peg.
- L-Arogenate + Oxaloacetate <=> L-aspartate + Prephenate in the cytoplasm. L-arogenate:2-oxoglutarate aminotransferase (EC 2.6.1.57), encoded by 1130798.3.1307_21.peg or 1130798.3.193_21.peg or 1130798.3.476_21.peg or 1130798.3.650_17_20.peg or 1130798.3.650_17_20.peg.
- H+ + Prephenate => CO2 + H2O + keto-phenylpyruvate in the cytoplasm. prephenate dehydratase (EC 4.2.1.51), encoded by 1130798.3.1574_10_13.peg.
- 2-Oxoglutarate + L-phenylalanine <=> L-glutamate + keto-phenylpyruvate in the cytoplasm. Phenylalanine Transaminase (EC 2.6.1.1, 2.6.1.42, 2.6.1.5, 2.6.1.57, 2.6.1.58, 2.6.1.9), encoded by 1130798.3.1307_21.peg or 1130798.3.193_21.peg or 1130798.3.476_21.peg or 1130798.3.650_17_20.peg or 1130798.3.650_17_20.peg.
- D-Erythrose 4-phosphate + H2O + Phosphoenolpyruvate => 2-Dehydro-3-deoxy-D-arabino-heptonate 7-phosphate + phosphate in the cytoplasm. 3-deoxy-D-arabino-heptulosonate 7-phosphate synthetase (EC 4.1.2.15), encoded by unknown genes and g.24465.CDS.1162.
- 2-Dehydro-3-deoxy-D-arabino-heptonate 7-phosphate => 3-Dehydroquinate + phosphate in the cytoplasm. 3-dehydroquinate synthase (EC 4.2.3.4), encoded by g.24465.CDS.1067.
- 3-Dehydroquinate => 3-Dehydroshikimate + H2O in the cytoplasm. 3-dehydroquinate dehydratase, irreversible (EC 4.2.1.10), encoded by g.24465.CDS.1424.
- 3-Dehydroshikimate + H+ + NADPH <=> NADP+ + Shikimate in the cytoplasm. shikimate dehydrogenase (EC 1.1.1.25), encoded by g.24465.CDS.1321.

Genes: 1130798.3.1574_10_13.peg, g.24465.CDS.1162, g.24465.CDS.1067, g.24465.CDS.1424, 1130798.3.1307_21.peg, 1130798.3.193_21.peg, 1130798.3.476_21.peg, 1130798.3.650_17_20.peg, g.24465.CDS.1321

Subsystem: Phenylalanine metabolism